A KEGG organism pathway
Organism: Caretta caretta (Loggerhead turtle) (Eukaryotes > Animals > Reptiles > Testudines)
The steps and any description are KEGG's general ones. This genome's genes are matched to them by orthology.

[Interactions and regulation (reference wiring, genes placed by orthology)]
  The complex of ATRIP + ATR phosphorylates FANCM, FANCA, FANCG and FANCI.
  FANCM binds FAAP24 and CENPS/CENPX.
  FAAP24 binds TELO2.
  TELO2 activates ATR.
  ATR phosphorylates BRCA1.
  The complex of USP1 + WDR48 inhibits FANCL.
  The complex of FANCM + FANCG + FANCL + FAAP100 + FANCA + FANCB + UBE2T + CENPS/CENPX + FANCC + FAAP24 + HES4/HES1 + FANCE + FANCF ubiquitinates FANCI and FANCD2.
  FANCD2 activates BRCA2 and FAN1.
  BRCA2 activates RAD51.
  FAN1 activates the complex of MLH1 + PMS2.
  The complex of BLM + RMI1 + RMI2 + TOP3B/TOP3A binds FANCM and RPA1/RPA2/RPA3.
  BRIP1 binds the complex of PALB2 + BRCA2.
  BRIP1 activates the complex of MLH1 + PMS2.
  The complex of PALB2 + BRCA2 activates RAD51C.

[Genes]
  REV3L (125634267): DNA polymerase zeta catalytic subunit isoform X1 [K02350; EC 2.7.7.7]
  TOP3B (125622939): DNA topoisomerase 3-beta-1 isoform X1 [K03165; EC 5.6.2.1]
  TOP3A (125644244): DNA topoisomerase 3-alpha isoform X1 [K03165; EC 5.6.2.1]
  POLH (125633789): DNA polymerase eta isoform X1 [K03509; EC 2.7.7.7]
  POLI (125636556): DNA polymerase iota isoform X1 [K03510; EC 2.7.7.7]
  POLK (125637285): DNA polymerase kappa isoform X1 [K03511; EC 2.7.7.7]
  REV1 (125639977): DNA repair protein REV1 isoform X1 [K03515; EC 2.7.7.-]
  RAD51 (125638364): DNA repair protein RAD51 homolog 1 [K04482]
  HES4 (125624416): transcription factor HES-4 isoform X1 [K06054]
  HES1 (125643055): transcription factor HES-1 [K06054]
  ATR (125642637): serine/threonine-protein kinase ATR isoform X1 [K06640; EC 2.7.11.1]
  RPA1 (125623992): replication protein A 70 kDa DNA-binding subunit [K07466]
  MLH1 (125631782): DNA mismatch repair protein Mlh1 isoform X1 [K08734]
  BRCA2 (125635457): breast cancer type 2 susceptibility protein isoform X1 [K08775]
  MUS81 (125640088): crossover junction endonuclease MUS81 isoform X1 [K08991; EC 3.1.22.-]
  SLX4 (125643726): structure-specific endonuclease subunit SLX4 isoform X1 [K10484]
  BRCA1 (125626664): breast cancer type 1 susceptibility protein isoform X1 [K10605; EC 2.3.2.27]
  FANCL (125633487): E3 ubiquitin-protein ligase FANCL isoform X1 [K10606; EC 2.3.2.27]
  RPA2 (125624726): replication protein A 32 kDa subunit isoform X1 [K10739]
  RPA3 (125631469): replication protein A 14 kDa subunit [K10740]
  ERCC4 (125644429): DNA repair endonuclease XPF [K10848; EC 3.1.-.-]
  ERCC1 (125629099): DNA excision repair protein ERCC-1 [K10849]
  PMS2 (125643953): mismatch repair endonuclease PMS2 isoform X1 [K10858]
  RAD51C (125623742): DNA repair protein RAD51 homolog 3 isoform X1 [K10870]
  EME1 (125621247): crossover junction endonuclease EME1 [K10882; EC 3.1.22.-]
  FANCA (125620864): Fanconi anemia group A protein isoform X1 [K10888]
  FANCB (125641433): Fanconi anemia group B protein isoform X1 [K10889]
  FANCC (125636676): Fanconi anemia group C protein isoform X1 [K10890]
  FANCD2 (125640424): Fanconi anemia group D2 protein isoform X1 [K10891]
  FANCE (125625117): Fanconi anemia group E protein isoform X1 [K10892]
  FANCF (125637553): Fanconi anemia group F protein [K10893]
  FANCG (125636827): Fanconi anemia group G protein [K10894]
  FANCI (125643293): Fanconi anemia group I protein isoform X1 [K10895]
  FANCM (125638214): LOW QUALITY PROTEIN: Fanconi anemia group M protein [K10896]
  PALB2 (125643790): partner and localizer of BRCA2 isoform X1 [K10897]
  FAAP24 (125645368): Fanconi anemia core complex-associated protein 24 isoform X1 [K10898]
  BLM (125644415): Bloom syndrome protein isoform X1 [K10901; EC 5.6.2.4]
  ATRIP (125640148): ATR-interacting protein isoform X1 [K10905]
  RMI1 (125637215): recQ-mediated genome instability protein 1 isoform X1 [K10990]
  FAAP100 (125621165): Fanconi anemia core complex-associated protein 100 isoform X1 [K10993]
  TELO2 (125644299): telomere length regulation protein TEL2 homolog isoform X1 [K11137]
  CENPS (125624400): centromere protein S [K11511]
  USP1 (125641204): ubiquitin carboxyl-terminal hydrolase 1 [K11832; EC 3.4.19.12]
  UBE2T (125625195): ubiquitin-conjugating enzyme E2 T isoform X1 [K13960; EC 2.3.2.23]
  SLX1A (125638086): structure-specific endonuclease subunit SLX1 isoform X1 [K15078; EC 3.6.1.-]
  CENPX (125621340): centromere protein X [K15360]
  WDR48 (125631199): WD repeat-containing protein 48 isoform X1 [K15361]
  BRIP1 (125624143): Fanconi anemia group J protein isoform X1 [K15362; EC 5.6.2.3]
  FAN1 (125644369): fanconi-associated nuclease 1 isoform X1 [K15363; EC 3.1.21.-, 3.1.4.1]
  RMI2 (125643553): recQ-mediated genome instability protein 2 isoform X1 [K15365]
  POLN (125636031): DNA polymerase nu [K16618; EC 2.7.7.7]

This pathway is Fanconi anemia pathway - Caretta caretta (Loggerhead turtle).
KEGG pathway ccay03460
Class: Genetic Information Processing > Replication and repair
